Organism: Aegilops tauschii
Source: MapMan bin assignment (PLAZA 5.0)

Genes assigned to this bin (2):
- AET2Gv21191900
- AET5Gv20105700

MapMan bin: Protein biosynthesis > organelle machinery > mitochondrial ribosome > large ribosomal subunit proteome > component mtRPL14
Identifier: 17.7.1.1.13
Parent bin: Protein biosynthesis > organelle machinery > mitochondrial ribosome > large ribosomal subunit proteome
